L-leucine biosynthesis in Thiomonas bhubaneswarensis

Class: Amino-acid biosynthesis. Proteins placed by automatic annotation (unreviewed entries).

Sub-pathway: L-leucine from 3-methyl-2-oxobutanoate
Step 1 of 4: 2-isopropylmalate synthase (EC 2.3.3.13). Genes: leuA (Ga0061069_10475, A0A0K6HZM9)
  3-methyl-2-oxobutanoate + acetyl-CoA + H2O = (2S)-2-isopropylmalate + CoA + H(+) [RHEA:21524]
Step 2 of 4: 3-isopropylmalate dehydratase (EC 4.2.1.33). Genes: leuD (Ga0061069_106114, A0A0K6I3H0), leuC (Ga0061069_106112, A0A0K6I3Y7)
  (2R,3S)-3-isopropylmalate = (2S)-2-isopropylmalate [RHEA:32287]
Step 3 of 4: 3-isopropylmalate dehydrogenase (EC 1.1.1.85). Genes: leuB (Ga0061069_106115, A0A0K6I3X5)
  (2R,3S)-3-isopropylmalate + NAD(+) = 4-methyl-2-oxopentanoate + CO2 + NADH [RHEA:32271]
Step 4 of 4: branched-chain-amino-acid transaminase (EC 2.6.1.42). Genes: ilvE (Ga0061069_103116, A0A0K6HX59)
  L-isoleucine + 2-oxoglutarate = (S)-3-methyl-2-oxopentanoate + L-glutamate [RHEA:24801]
  L-valine + 2-oxoglutarate = 3-methyl-2-oxobutanoate + L-glutamate [RHEA:24813]
  L-leucine + 2-oxoglutarate = 4-methyl-2-oxopentanoate + L-glutamate [RHEA:18321]
